Prostaglandin biosynthesis in Scaptodrosophila lebanonensis

Class: Lipid metabolism. Proteins placed by automatic annotation (unreviewed entries).

Other members. Genes: LOC115632300 (A0A6J2U9R8)
